L-proline biosynthesis in Heliophilum fasciatum

Class: Amino-acid biosynthesis. Proteins placed by automatic annotation (unreviewed entries).

Sub-pathway: L-glutamate 5-semialdehyde from L-glutamate
Step 1 of 2: glutamate 5-kinase (EC 2.7.2.11). Genes: proB (EDD73_104148, A0A4R2SAK3)
  L-glutamate + ATP = L-glutamyl 5-phosphate + ADP [RHEA:14877]
Step 2 of 2: glutamate-5-semialdehyde dehydrogenase (EC 1.2.1.41). Genes: proA (EDD73_104149, A0A4V2SY20)
  L-glutamate 5-semialdehyde + phosphate + NADP(+) = L-glutamyl 5-phosphate + NADPH + H(+) [RHEA:19541]

Sub-pathway: L-proline from L-glutamate 5-semialdehyde
Step 1 of 1: pyrroline-5-carboxylate reductase (EC 1.5.1.2). Genes: proC (EDD73_12312, A0A4R2RSH7)
  L-proline + NADP(+) = (S)-1-pyrroline-5-carboxylate + NADPH + 2 H(+) [RHEA:14109]
  L-proline + NAD(+) = (S)-1-pyrroline-5-carboxylate + NADH + 2 H(+) [RHEA:14105]
